MapMan bin: Lipid metabolism > glycerolipid biosynthesis > phosphatidate > plastidial phosphatidate biosynthesis > dihydroxyacetone phosphate reductase (SFD1)
Species: Pisum sativum
Database: MapMan bin assignment (PLAZA 5.0)
Identifier: 5.2.1.1.1
Parent bin: Lipid metabolism > glycerolipid biosynthesis > phosphatidate > plastidial phosphatidate biosynthesis

Genes assigned to this bin (1):
- Psat2g063200
